Pathway: Cysteine and methionine metabolism - Agrobacterium fabrum
KEGG pathway atu00270
Organism: Agrobacterium fabrum (Prokaryotes > Bacteria > Alphaproteobacteria > Agrobacterium)
Projected from a reference pathway through KEGG orthologs, so not all of it need apply to this organism.
Class: Metabolism > Amino acid metabolism

Cysteine biosynthesis, serine => cysteine (module M00021, complete in this genome):
1) L-Serine <=> O-Acetyl-L-serine. L-Serine + Acetyl-CoA <=> O-Acetyl-L-serine + CoA (R00586, EC 2.3.1.30). Catalysed by serine O-acetyltransferase: cysE (Atu1571).
2) O-Acetyl-L-serine + Hydrogen sulfide => L-Cysteine. O-Acetyl-L-serine + Hydrogen sulfide <=> L-Cysteine + Acetate (R00897, EC 2.5.1.47). Catalysed by cysteine synthase: cysK (Atu0312), cysK (Atu1217).

Methionine biosynthesis, aspartate => homoserine => methionine (module M00017, partly present):
1) L-Aspartate => 4-Phospho-L-aspartate. ATP + L-Aspartate <=> ADP + 4-Phospho-L-aspartate (R00480, EC 2.7.2.4). Catalysed by aspartate kinase: lysC (Atu4172).
2) 4-Phospho-L-aspartate => L-Aspartate 4-semialdehyde. L-Aspartate 4-semialdehyde + Orthophosphate + NADP+ <=> 4-Phospho-L-aspartate + NADPH + H+ (R02291, EC 1.2.1.11). Catalysed by aspartate-semialdehyde dehydrogenase: asd (Atu2490).
3) L-Aspartate 4-semialdehyde <=> L-Homoserine. L-Homoserine + NAD+ <=> L-Aspartate 4-semialdehyde + NADH + H+ (R01773, EC 1.1.1.3). Catalysed by homoserine dehydrogenase: hom (Atu1588). Alternatively: L-Homoserine + NADP+ <=> L-Aspartate 4-semialdehyde + NADPH + H+ (R01775, EC 1.1.1.3). Catalysed by homoserine dehydrogenase: hom.
4) L-Homoserine <=> O-Succinyl-L-homoserine. Succinyl-CoA + L-Homoserine <=> CoA + O-Succinyl-L-homoserine (R01777, EC 2.3.1.46). Catalysed by homoserine O-succinyltransferase/O-acetyltransferase: metA (Atu2718).
5) O-Succinyl-L-homoserine => L-Cystathionine. Reaction R03260. No gene is listed for this step.
6) From the product of step 3: L-Homoserine => O-Phospho-L-homoserine. Reaction R01771. No gene is listed for this step.
7) O-Phospho-L-homoserine => L-Cystathionine. Reaction R13363. No gene is listed for this step.
8) L-Cystathionine => L-Homocysteine. L-Cystathionine + H2O <=> L-Homocysteine + Ammonia + Pyruvate (R01286, EC 4.4.1.13). Catalysed by cysteine-S-conjugate beta-lyase: metC (Atu1575).
9) L-Homocysteine => L-Methionine. 5-Methyltetrahydrofolate + L-Homocysteine <=> Tetrahydrofolate + L-Methionine (R00946, EC 2.1.1.13). Catalysed by 5-methyltetrahydrofolate--homocysteine methyltransferase: metH (Atu2155). Alternatively: 5-Methyltetrahydropteroyltri-L-glutamate + L-Homocysteine <=> Tetrahydropteroyltri-L-glutamate + L-Methionine (R04405, EC 2.1.1.14). Catalysed by 5-methyltetrahydropteroyltriglutamate--homocysteine methyltransferase: metE (Atu3823).

Methionine degradation (module M00035, partly present):
1) L-Methionine => S-Adenosyl-L-methionine. Orthophosphate + Diphosphate + S-Adenosyl-L-methionine <=> ATP + L-Methionine + H2O (R00177, EC 2.5.1.6). Catalysed by S-adenosylmethionine synthetase: metK (Atu0362).
2) S-Adenosyl-L-methionine => S-Adenosyl-L-homocysteine. Reaction R04858. No gene is listed for this step.
3) S-Adenosyl-L-homocysteine => L-Homocysteine. S-Adenosyl-L-homocysteine + H2O <=> Adenosine + L-Homocysteine (R00192, EC 3.13.2.1). Catalysed by adenosylhomocysteinase: ahcY (Atu0029).
4) L-Serine + L-Homocysteine => L-Cystathionine. Reaction R01290. No gene is listed for this step.

Further reactions:
5'-Methylthioadenosine => 5-Methylthio-D-ribose. 5'-Methylthioadenosine + H2O <=> Adenine + 5-Methylthio-D-ribose (R01401, EC 3.2.2.9). Catalysed by adenosylhomocysteine nucleosidase: pfs (Atu0282).
5'-Methylthioadenosine => S-Methyl-5-thio-D-ribose 1-phosphate. 5'-Methylthioadenosine + Orthophosphate <=> Adenine + S-Methyl-5-thio-D-ribose 1-phosphate (R01402, EC 2.4.2.28). Catalysed by purine-nucleoside/S-methyl-5'-thioadenosine phosphorylase / adenosine deaminase: Atu2215.
S-Adenosyl-L-homocysteine => S-Ribosyl-L-homocysteine. S-Adenosyl-L-homocysteine + H2O <=> S-Ribosyl-L-homocysteine + Adenine (R00194, EC 3.2.2.9). Catalysed by adenosylhomocysteine nucleosidase: pfs.
L-Methionine => Methanethiol. L-Methionine + H2O <=> Methanethiol + Ammonia + 2-Oxobutanoate (R00654, EC 4.4.1.11). Catalysed by methionine-gamma-lyase: mdeA (Atu3806).
Methanethiol => L-Methionine. O-Acetyl-L-homoserine + Methanethiol <=> L-Methionine + Acetate (R00651, EC 2.5.1.49). Catalysed by O-acetylhomoserine (thiol)-lyase: cysD (Atu1251).
S-Adenosyl-L-methionine => N-Acyl-L-homoserine lactone + 5'-Methylthioadenosine. Acyl-[acyl-carrier protein] + S-Adenosyl-L-methionine <=> Acyl-carrier protein + 5'-Methylthioadenosine + N-Acyl-L-homoserine lactone (R08940, EC 2.3.1.184). Catalysed by acyl homoserine lactone synthase: traI (Atu6042).
L-Homoserine => O-Acetyl-L-homoserine. Acetyl-CoA + L-Homoserine <=> CoA + O-Acetyl-L-homoserine (R01776, EC 2.3.1.31). Catalysed by homoserine O-succinyltransferase/O-acetyltransferase: metA.
O-Acetyl-L-homoserine => L-Homocysteine. O-Acetyl-L-homoserine + Hydrogen sulfide <=> L-Homocysteine + Acetate (R01287, EC 2.5.1.49). Catalysed by O-acetylhomoserine (thiol)-lyase: cysD.
O-Acetyl-L-homoserine => L-Homocysteine. O-Acetyl-L-homoserine + Thiosulfate + Thioredoxin + H+ <=> L-Homocysteine + Sulfite + Thioredoxin disulfide + Acetate (R02026). Catalysed by O-acetylhomoserine (thiol)-lyase: cysD.
2-Oxobutanoate <=> (S)-2-Aminobutanoate. (S)-2-Aminobutanoate + 2-Oxoglutarate <=> 2-Oxobutanoate + L-Glutamate (R10991, EC 2.6.1.42). Catalysed by branched-chain amino acid aminotransferase: ilvE (Atu0871).
(S)-2-Aminobutanoate => gamma-L-Glutamyl-L-2-aminobutyrate. ATP + L-Glutamate + (S)-2-Aminobutanoate <=> ADP + Orthophosphate + gamma-L-Glutamyl-L-2-aminobutyrate (R10993, EC 6.3.2.2). Catalysed by glutamate---cysteine ligase: gsh1 (Atu0656).
gamma-L-Glutamyl-L-2-aminobutyrate => Ophthalmate. ATP + gamma-L-Glutamyl-L-2-aminobutyrate + Glycine <=> ADP + Orthophosphate + Ophthalmate (R10994, EC 6.3.2.3). Catalysed by glutathione synthase: gshB (Atu0310).
O-Succinyl-L-homoserine => L-Homocysteine. O-Succinyl-L-homoserine + Hydrogen sulfide <=> L-Homocysteine + Succinate (R01288, EC 2.5.1.-). Catalysed by O-succinylhomoserine sulfhydrylase: Atu0432.
L-Cysteine <=> Pyruvate. L-Cysteine + H2O <=> Hydrogen sulfide + Pyruvate + Ammonia (R00782, EC 4.4.1.13). Catalysed by cysteine-S-conjugate beta-lyase: metC.
3-Sulfino-L-alanine => 3-Sulfinylpyruvate. 3-Sulfino-L-alanine + 2-Oxoglutarate <=> 3-Sulfinylpyruvate + L-Glutamate (R02619, EC 2.6.1.1). Catalysed by aspartate aminotransferase: aatA (Atu2196), aatA (Atu4278).
Mercaptopyruvate => Pyruvate. Mercaptopyruvate + Thioredoxin <=> Hydrogen sulfide + Pyruvate + Thioredoxin disulfide (R03105, EC 2.8.1.2). Catalysed by thiosulfate/3-mercaptopyruvate sulfurtransferase: Atu1215.
L-Cysteine <=> Mercaptopyruvate. L-Cysteine + 2-Oxoglutarate <=> Mercaptopyruvate + Glutamate (R00896, EC 2.6.1.1). Catalysed by aspartate aminotransferase: aatA.
L-Cysteate <=> 3-Sulfopyruvate. L-Cysteate + 2-Oxoglutarate <=> 3-Sulfopyruvate + L-Glutamate (R02433, EC 2.6.1.1). Catalysed by aspartate aminotransferase: aatA.
L-Cystine => Thiocysteine. L-Cystine + H2O <=> Pyruvate + Ammonia + Thiocysteine (R02408, EC 4.4.1.13). Catalysed by cysteine-S-conjugate beta-lyase: metC.
L-Serine => Dehydroalanine. L-Serine <=> Dehydroalanine + H2O (R00590, EC 4.3.1.17). Catalysed by L-serine dehydratase: sdaA (Atu1759).
O-Phospho-L-serine <=> 3-Phosphonooxypyruvate. O-Phospho-L-serine + 2-Oxoglutarate <=> 3-Phosphonooxypyruvate + L-Glutamate (R04173, EC 2.6.1.52). Catalysed by phosphoserine aminotransferase: serC (Atu3707).
3-Phosphonooxypyruvate <=> 3-Phospho-D-glycerate. 3-Phospho-D-glycerate + NAD+ <=> 3-Phosphonooxypyruvate + NADH + H+ (R01513, EC 1.1.1.95). Catalysed by D-3-phosphoglycerate dehydrogenase / 2-oxoglutarate reductase: serA (Atu3706), Atu5399.
O-Phospho-L-serine => L-Cysteine. O-Phospho-L-serine + Hydrogen sulfide <=> L-Cysteine + Orthophosphate (R07274, EC 2.5.1.47). Catalysed by cysteine synthase: cysK.
(2R)-3-Sulfolactate <=> 3-Sulfopyruvate. (2R)-3-Sulfolactate + NAD+ <=> 3-Sulfopyruvate + NADH + H+ (R07136, EC 1.1.1.37). Catalysed by malate dehydrogenase: Atu2639.
(2R)-3-Sulfolactate <=> 3-Sulfopyruvate. (2R)-3-Sulfolactate + NADP+ <=> 3-Sulfopyruvate + NADPH + H+ (R07137, EC 1.1.1.338). Catalysed by (2R)-3-sulfolactate dehydrogenase (NADP+): Atu0164.

Modules complete in this genome:
Cysteine biosynthesis, serine => cysteine (M00021)
